Regulon: C.cajan_11088 targets
Species: Cajanus cajan
Database: PlantRegMap
Method: promoter scan with the factor's binding motif, no further support

Genes with the motif in their promoter (238):
C.cajan_00131, C.cajan_00738, C.cajan_01068, C.cajan_01177, C.cajan_01535, C.cajan_01675, C.cajan_01691, C.cajan_01981, C.cajan_02100, C.cajan_02763, C.cajan_02774, C.cajan_02964, C.cajan_03149, C.cajan_03506, C.cajan_03594, C.cajan_03668, C.cajan_03688, C.cajan_04108, C.cajan_04213, C.cajan_04230, C.cajan_04299, C.cajan_04432, C.cajan_04463, C.cajan_04830, C.cajan_04842,
C.cajan_04909, C.cajan_04976, C.cajan_05029, C.cajan_05145, C.cajan_05519, C.cajan_05606, C.cajan_05754, C.cajan_05835, C.cajan_05983, C.cajan_05985, C.cajan_06237, C.cajan_06274, C.cajan_06430, C.cajan_06463, C.cajan_06613, C.cajan_06636, C.cajan_07151, C.cajan_07228, C.cajan_07288, C.cajan_07349, C.cajan_07546, C.cajan_07551, C.cajan_07729, C.cajan_08278, C.cajan_08508,
C.cajan_08592, C.cajan_08635, C.cajan_08661, C.cajan_08878, C.cajan_09034, C.cajan_09560, C.cajan_09694, C.cajan_10231, C.cajan_10305, C.cajan_10314, C.cajan_10315, C.cajan_10867, C.cajan_10986, C.cajan_11076, C.cajan_11267, C.cajan_11429, C.cajan_11664, C.cajan_11683, C.cajan_11814, C.cajan_12262, C.cajan_12263, C.cajan_12314, C.cajan_12315, C.cajan_12444, C.cajan_12499,
C.cajan_12805, C.cajan_12820, C.cajan_13245, C.cajan_13452, C.cajan_13840, C.cajan_14174, C.cajan_14285, C.cajan_14585, C.cajan_14694, C.cajan_15254, C.cajan_15557, C.cajan_15659, C.cajan_15729, C.cajan_15964, C.cajan_16482, C.cajan_16792, C.cajan_16887, C.cajan_17175, C.cajan_17289, C.cajan_17295, C.cajan_17341, C.cajan_17342, C.cajan_17678, C.cajan_17925, C.cajan_18104,
C.cajan_18415, C.cajan_18498, C.cajan_18868, C.cajan_18909, C.cajan_18947, C.cajan_18992, C.cajan_19482, C.cajan_19534, C.cajan_19628, C.cajan_19770, C.cajan_19932, C.cajan_20171, C.cajan_20200, C.cajan_20201, C.cajan_20320, C.cajan_20329, C.cajan_20822, C.cajan_20824, C.cajan_21301, C.cajan_21576, C.cajan_21613, C.cajan_21996, C.cajan_22130, C.cajan_22213, C.cajan_22224,
C.cajan_22436, C.cajan_22746, C.cajan_22878, C.cajan_22893, C.cajan_23085, C.cajan_23367, C.cajan_23388, C.cajan_23480, C.cajan_23492, C.cajan_23987, C.cajan_24302, C.cajan_24390, C.cajan_24479, C.cajan_24537, C.cajan_24565, C.cajan_24727, C.cajan_24789, C.cajan_24824, C.cajan_25261, C.cajan_25361, C.cajan_25770, C.cajan_25779, C.cajan_25781, C.cajan_26258, C.cajan_26378,
C.cajan_26568, C.cajan_27025, C.cajan_27589, C.cajan_28715, C.cajan_29139, C.cajan_29265, C.cajan_29887, C.cajan_30053, C.cajan_30151, C.cajan_30198, C.cajan_30364, C.cajan_30563, C.cajan_30874, C.cajan_31348, C.cajan_31404, C.cajan_31483, C.cajan_31765, C.cajan_32323, C.cajan_32535, C.cajan_32662, C.cajan_32939, C.cajan_32960, C.cajan_33022, C.cajan_33056, C.cajan_33095,
C.cajan_33186, C.cajan_33788, C.cajan_33791, C.cajan_33823, C.cajan_33969, C.cajan_33980, C.cajan_34035, C.cajan_34162, C.cajan_34574, C.cajan_34668, C.cajan_34779, C.cajan_34920, C.cajan_35139, C.cajan_35303, C.cajan_35691, C.cajan_35703, C.cajan_35724, C.cajan_36166, C.cajan_36186, C.cajan_36748, C.cajan_36760, C.cajan_37303, C.cajan_37332, C.cajan_37371, C.cajan_37372,
C.cajan_37438, C.cajan_37589, C.cajan_37638, C.cajan_37743, C.cajan_38432, C.cajan_38516, C.cajan_39076, C.cajan_39592, C.cajan_39726, C.cajan_39784, C.cajan_40301, C.cajan_40928, C.cajan_41679, C.cajan_42290, C.cajan_42401, C.cajan_42409, C.cajan_42722, C.cajan_42747, C.cajan_42959, C.cajan_42995, C.cajan_43715, C.cajan_43751, C.cajan_43811, C.cajan_43957, C.cajan_43963,
C.cajan_44239, C.cajan_44510, C.cajan_45373, C.cajan_45408, C.cajan_45845, C.cajan_46425, C.cajan_46518, C.cajan_46562, C.cajan_46950, C.cajan_47295, C.cajan_47299, C.cajan_47573, C.cajan_47707
